MapMan bin: Cell wall organisation > cutin and suberin > export > cuticular lipid transfer accessory factor (LTPG)
Species: Saccharum spontaneum
Database: MapMan bin assignment (PLAZA 5.0)
Identifier: 21.9.4.4
Parent bin: Cell wall organisation > cutin and suberin > export

Genes assigned to this bin (3):
- Sspon.06G0002800-1A
- Sspon.06G0002800-3C
- Sspon.06G0002800-2B
